A KEGG organism pathway
Organism: Streptomyces cadmiisoli (Prokaryotes > Bacteria > Actinomycetota > Streptomyces)
Projected from a reference pathway through KEGG orthologs, so not all of it need apply to this organism.

## Reactions
* Chorismate => 2-Amino-2-deoxyisochorismate. 2-Amino-2-deoxyisochorismate + L-Glutamate <=> Chorismate + L-Glutamine (R08956, EC 2.6.1.86). Catalysed by 2-amino-4-deoxychorismate synthase: DN051_27795, DN051_33895.
* 2-Amino-2-deoxyisochorismate => (5S,6S)-6-Amino-5-hydroxycyclohexa-1,3-diene-1-carboxylate. 2-Amino-2-deoxyisochorismate + H2O <=> (5S,6S)-6-Amino-5-hydroxycyclohexa-1,3-diene-1-carboxylate + Pyruvate (R11463, EC 3.3.2.15). Catalysed by trans-2,3-dihydro-3-hydroxyanthranilic acid synthase: DN051_13635, DN051_37360.
* Chorismate => Anthranilate. Chorismate + L-Glutamine <=> Anthranilate + Pyruvate + L-Glutamate (R00986, EC 4.1.3.27). Catalysed by anthranilate synthase component I: DN051_28180.

Name of this pathway: Phenazine biosynthesis - Streptomyces cadmiisoli
KEGG pathway scad00405
Class: Metabolism > Biosynthesis of other secondary metabolites
